Pathway: presequence pathway of mitochondrial protein import
Species: Chlorocebus sabaeus
Database: Rat Genome Database Pathway Ontology annotations
Description: A classical pathway of mitochondrial protein import that delivers matrix resident and some of the inner membrane proteins. The precursor proteins are synthesized with an amino terminal peptide extension - the presequence. Translocase complexes, chaperones and processing enzymes cooperate in the process.
Identifier: PW:0002137
Parent terms: is a mitochondrial protein import pathway
Evidence codes: ISO sequence orthology

Genes annotated directly (23):
- IMMP1L (inner mitochondrial membrane peptidase subunit 1): ISO PMID:22172993
- IMMP2L (inner mitochondrial membrane peptidase subunit 2): ISO PMID:22172993
- TIMM50 (translocase of inner mitochondrial membrane 50): ISO PMID:25542066
- TOMM5 (translocase of outer mitochondrial membrane 5): ISO PMID:25542066
- TOMM40 (translocase of outer mitochondrial membrane 40): ISO PMID:25542066
- TIMM44 (translocase of inner mitochondrial membrane 44): ISO PMID:25542066
- TIMM21 (translocase of inner mitochondrial membrane 21): ISO PMID:25542066
- HSPA9 (heat shock protein family A (Hsp70) member 9): ISO PMID:25542066
- PMPCB (peptidase, mitochondrial processing subunit beta): ISO PMID:22172993
- TOMM22 (translocase of outer mitochondrial membrane 22): ISO PMID:25542066
- XPNPEP3 (X-prolyl aminopeptidase 3): ISO PMID:22172993
- DNAJC19 (DnaJ heat shock protein family (Hsp40) member C19): ISO PMID:25542066
- TOMM20 (translocase of outer mitochondrial membrane 20): ISO PMID:25542066
- GRPEL1 (GrpE like 1, mitochondrial): ISO PMID:25542066
- PMPCA (peptidase, mitochondrial processing subunit alpha): ISO PMID:22172993
- GRPEL2 (GrpE like 2, mitochondrial): ISO PMID:25542066
- TOMM70 (translocase of outer mitochondrial membrane 70): ISO PMID:25542066
- PAM16 (presequence translocase associated motor 16): ISO PMID:25542066
- ROMO1 (reactive oxygen species modulator 1): ISO PMID:25542066
- TOMM7 (translocase of outer mitochondrial membrane 7): ISO PMID:25542066
- TOMM6 (translocase of outer mitochondrial membrane 6): ISO PMID:25542066
- TIMM17A (translocase of inner mitochondrial membrane 17A): ISO PMID:25542066
- MIPEP (mitochondrial intermediate peptidase): ISO PMID:22172993
